One subsystem of Gut microbiome atlas model msp_1840, a genome-scale metabolic model of unclassified Clostridiales Family XIII. Incertae Sedis (metagenomic species pangenome msp_1840): 5 reactions.
The model file names no subsystems; reactions are grouped by the subsystem or pathway that their identifiers have in BiGG, VMH, KEGG or MetaCyc, so a group may be only a fragment of its pathway.

reaction | equation | compartment | EC | gene rule | PMID
Selenomethionine methanethiol-lyase (deaminating) | H2O + Selenomethionine <=> NH3 + 2-Oxobutyrate + Methaneselenol | cytosol | 4.4.1.11 | - | -
Selenocystathionine L-homocysteine-lyase (deaminating) | H2O + Selenocystathionine => NH3 + Pyruvate + Selenohomocysteine | cytosol | 4.4.1.8 | - | -
Hydrogen selenide:NADP+ oxidoreductase | 3 NADPH + 3 H+ + Selenite => 3 H2O + 3 NADP + Selenide | cytosol | 1.8.1.- | - | -
ATP:selenide, water phosphotransferase | H2O + ATP + Selenide <=> Phosphate + AMP + 2 H+ + Selenophosphate | cytosol | 2.7.9.3 | - | -
selenocysteine synthase | 2 H+ + Selenophosphate + L-Seryl-tRNA(Sec) <=> Phosphate + L-Selenocysteinyl-tRNA(Sec) | cytosol | 2.9.1.1 | - | -

Subsystem: Selenocompound metabolism